L-lysine biosynthesis via DAP pathway in Thermovibrio ammonificans HB-1

Class: Amino-acid biosynthesis. Proteins placed by automatic annotation (unreviewed entries).

Sub-pathway: (S)-tetrahydrodipicolinate from L-aspartate
Step 1 of 4: aspartate kinase (EC 2.7.2.4). Genes: Theam_0374 (E8T4T5)
  L-aspartate + ATP = 4-phospho-L-aspartate + ADP [RHEA:23776]
Step 2 of 4: aspartate-semialdehyde dehydrogenase (EC 1.2.1.11). Genes: asd (Theam_0349, E8T4R0)
  L-aspartate 4-semialdehyde + phosphate + NADP(+) = 4-phospho-L-aspartate + NADPH + H(+) [RHEA:24284]
Step 3 of 4: 4-hydroxy-tetrahydrodipicolinate synthase (EC 4.3.3.7). Genes: dapA (Theam_0182, E8T3M4)
  L-aspartate 4-semialdehyde + pyruvate = (2S,4S)-4-hydroxy-2,3,4,5-tetrahydrodipicolinate + H2O + H(+) [RHEA:34171]
Step 4 of 4: 4-hydroxy-tetrahydrodipicolinate reductase (EC 1.17.1.8). Genes: dapB (Theam_0184, E8T3M6)
  (S)-2,3,4,5-tetrahydrodipicolinate + NAD(+) + H2O = (2S,4S)-4-hydroxy-2,3,4,5-tetrahydrodipicolinate + NADH + H(+) [RHEA:35323]
  (S)-2,3,4,5-tetrahydrodipicolinate + NADP(+) + H2O = (2S,4S)-4-hydroxy-2,3,4,5-tetrahydrodipicolinate + NADPH + H(+) [RHEA:35331]

Sub-pathway: DL-2,6-diaminopimelate from LL-2,6-diaminopimelate
Step 1 of 1: diaminopimelate epimerase (EC 5.1.1.7). Genes: dapF (Theam_1266, E8T397)
  (2S,6S)-2,6-diaminopimelate = meso-2,6-diaminopimelate [RHEA:15393]

Sub-pathway: L-lysine from DL-2,6-diaminopimelate
Step 1 of 1: diaminopimelate decarboxylase (EC 4.1.1.20). Genes: lysA (Theam_0631, E8T618)
  meso-2,6-diaminopimelate + H(+) = L-lysine + CO2 [RHEA:15101]
